Organism: Desulfosporosinus meridiei DSM 13257. Proteins placed by automatic annotation (unreviewed entries).

Member: phenylacetate--CoA ligase (EC 6.2.1.30). Genes: Desmer_0825 (J7IM64), Desmer_3784 (J7IV61)
  2-phenylacetate + ATP + CoA = phenylacetyl-CoA + AMP + diphosphate [RHEA:20956]

Pathway: phenylacetate degradation (aromatic compound metabolism) in Desulfosporosinus meridiei DSM 13257.
